Organism: Winmispira thermophila DSM 6578. Proteins placed by automatic annotation (unreviewed entries).

Member: glycerol-3-phosphate dehydrogenase [NAD(P)(+)] (EC 1.1.1.94); glycerol-3-phosphate dehydrogenase (NAD(+)) (EC 1.1.1.8). Genes: gpsA (Spith_2157, G0GFL3)
  sn-glycerol 3-phosphate + NAD(+) = dihydroxyacetone phosphate + NADH + H(+) [RHEA:11092]
  sn-glycerol 3-phosphate + NADP(+) = dihydroxyacetone phosphate + NADPH + H(+) [RHEA:11096]

Pathway: glycerophospholipid metabolism (membrane lipid metabolism) in Winmispira thermophila DSM 6578.
